Pathway: Leukocyte transendothelial migration - Bos indicus (zebu cattle)
KEGG pathway biu04670
Organism: Bos indicus (zebu cattle) (Eukaryotes > Animals > Mammals > Artiodactyla)
Derived from the reference map by orthology, which does not show that the pathway is active here.
Class: Organismal Systems > Immune system

## Interactions and regulation (reference wiring, genes placed by orthology)
Key: -> activation, -| inhibition, => induced expression, =| repressed expression, --- binding, -+- dissociation, ..> indirect effect, -/- lost interaction, ... state change.
RAPGEF4/RAPGEF3 -> the complex of RAP1A/RAP1B + RASSF5
the complex of RAP1A/RAP1B + RASSF5 -> the complex of ITGB1 + ITGA4; the complex of ITGAL + ITGB2; ITGB2
the complex of ITGAL + ITGB2 -> VAV3/VAV1/VAV2
the complex of ITGAL + ITGB2 ..> PTK2B
VAV3/VAV1/VAV2 -> RHOA
RHOA -> ROCK1/ROCK2
ROCK1/ROCK2 -> MYL2 group (MYL2, MYL7, MYL9, MYL10, MYL12A, MYL11, 109577777 [MYL12])
PTK2B ..> VAV3/VAV1/VAV2
VAV3/VAV1/VAV2 -> RAC2; CDC42; RAC1
JAM3 --- ITGB2
F11R --- the complex of ITGB2 + ITGAL
109556011 [VCAM1]/109556012 [VCAM1] --- the complex of ITGB1 + ITGA4; MSN/EZR
109556011 [VCAM1]/109556012 [VCAM1] ..> PIK3CA group (PIK3CA, PIK3CB, PIK3CD, PIK3R3, PIK3R2, PIK3R1)
MSN/EZR ..> ACTG1/ACTB
PIK3CA group ..> RAC1
RAC1 -> the complex of CYBA + NCF2 + NCF1 + NCF4
MSN/EZR --- 109561581 [ICAM1]
109561581 [ICAM1] --- the complex of ITGAL + ITGB2
109561581 [ICAM1] -> PLCG1/PLCG2
109561581 [ICAM1] ..> RHOA
RHOA ..> PTK2; PXN; BCAR1
ROCK1/ROCK2 -> MYL2 group (phosphorylation)
MYL2 group -> ACTG1/ACTB
ACTG1/ACTB --- CTNNA3 group (CTNNA3, CTNNA1, CTNNA2, 109562114 [CTNNA])
CTNNA3 group --- CTNNB1
THY1 --- ITGB2
THY1 -| ARHGAP35/ARHGAP5
ARHGAP35/ARHGAP5 -| RHOA
CXCL12 --- CXCR4
CXCR4 --- GNAI3/GNAI1/GNAI2
CXCR4 ..> PTK2B
GNAI3/GNAI1/GNAI2 -> PIK3CA group
PIK3CA group -> ITK/TXK
ITK/TXK -> VAV3/VAV1/VAV2
JAM2 --- the complex of ITGB1 + ITGA4
CD99L2 --- CD99L2
PECAM1 --- CTNNB1
PECAM1 -+- PECAM1
PRKCA/PRKCB/PRKCG ..> PTK2; PXN; BCAR1
RAP1A/RAP1B -| RHOA; SIPA1
RAP1A/RAP1B --- AFDN
CLDN23 group (CLDN23, CLDN34, CLDN2, CLDN8, CLDN19, CLDN16, CLDN1, CLDN12, CLDN11, CLDN14, CLDN17, CLDN20, CLDN18, CLDN10, CLDN25, CLDN5, CLDN7, CLDN9, CLDN6, CLDN15, CLDN4, CLDN3, OCLN, ESAM, 109553313 [CLDN], 109553468 [CLDN]) --- CLDN23 group

## Genes
PIK3CA (109557823): LOW QUALITY PROTEIN: phosphatidylinositol 4,5-bisphosphate 3-kinase catalytic subunit alpha isoform [K00922; EC 2.7.1.153]
PIK3CB (109559805): phosphatidylinositol 4,5-bisphosphate 3-kinase catalytic subunit beta isoform [K00922; EC 2.7.1.153]
PIK3CD (109570415): phosphatidylinositol 4,5-bisphosphate 3-kinase catalytic subunit delta isoform [K00922; EC 2.7.1.153]
PLCG1 (109567698): 1-phosphatidylinositol 4,5-bisphosphate phosphodiesterase gamma-1 [K01116; EC 3.1.4.11]
MMP2 (109572595): 72 kDa type IV collagenase [K01398; EC 3.4.24.24]
MMP9 (109567506): matrix metalloproteinase-9 [K01403; EC 3.4.24.35]
CTNNB1 (109576112): catenin beta-1 [K02105]
PIK3R3 (109556345): phosphoinositide-3-kinase regulatory subunit alpha/beta/delta [K02649]
PIK3R2 (109561418): phosphatidylinositol 3-kinase regulatory subunit beta [K02649]
PIK3R1 (109574805): LOW QUALITY PROTEIN: phosphatidylinositol 3-kinase regulatory subunit alpha [K02649]
PRKCA (109573366): protein kinase C alpha type [K02677; EC 2.7.11.13]
CXCR4 (109568167): C-X-C chemokine receptor type 4 [K04189]
RAPGEF4 (109566435): rap guanine nucleotide exchange factor 4 isoform X1 [K04351]
RAP1A (109555931): ras-related protein Rap-1A [K04353]
RAC1 (109578192): ras-related C3 botulinum toxin substrate 1 [K04392]
CDC42 (109574100): cell division control protein 42 homolog [K04393]
MAPK14 (109577010): mitogen-activated protein kinase 14 isoform X1 [K04441; EC 2.7.11.24]
MAPK13 (109577419): mitogen-activated protein kinase 13 [K04441; EC 2.7.11.24]
RHOA (109576171): transforming protein RhoA [K04513]
ROCK1 (109577829): rho-associated protein kinase 1 isoform X1 [K04514; EC 2.7.11.39]
GNAI3 (109555970): guanine nucleotide-binding protein G(k) subunit alpha [K04630]
GNAI1 (109557337): guanine nucleotide-binding protein G(i) subunit alpha-1 [K04630]
GNAI2 (109576257): guanine nucleotide-binding protein G(i) subunit alpha-2 [K04630]
CTNND1 (109569589): catenin delta-1 isoform X1 [K05690]
CTNNA3 (109553763): catenin alpha-3 isoform X1 [K05691]
CTNNA1 (109562070): catenin alpha-1 [K05691]
109562114: catenin alpha-1 [K05691]
CTNNA2 (109566189): catenin alpha-2 [K05691]
ACTG1 (109573916): actin, cytoplasmic 2 [K05692]
ACTB (109578544): actin, cytoplasmic 1 [K05692]
ACTN1 (109565282): alpha-actinin-1 isoform X1 [K05699]
ACTN4 (109572506): alpha-actinin-4 isoform X1 [K05699]
VCL (109553704): vinculin isoform X1 [K05700]
AFDN (109564121): afadin isoform X1 [K05702]
ITGAL (109578145): integrin alpha-L [K05718]
ITGB1 (109567924): integrin beta-1 isoform X1 [K05719]
PTK2 (109568429): LOW QUALITY PROTEIN: focal adhesion kinase 1 [K05725; EC 2.7.10.2]
BCAR1 (109572528): breast cancer anti-estrogen resistance protein 1 [K05726]
VAV3 (109556793): guanine nucleotide exchange factor VAV3 [K05730]
VAV1 (109560955): proto-oncogene vav [K05730]
VAV2 (109565687): LOW QUALITY PROTEIN: guanine nucleotide exchange factor VAV2 [K05730]
ARHGAP35 (109572253): rho GTPase-activating protein 35 [K05732]
PXN (109571069): paxillin isoform X1 [K05760]
MSN (109555193): moesin [K05763]
PLCG2 (109572707): 1-phosphatidylinositol 4,5-bisphosphate phosphodiesterase gamma-2 isoform X1 [K05859; EC 3.1.4.11]
PTK2B (109563157): protein-tyrosine kinase 2-beta isoform X1 [K05871; EC 2.7.10.2]
109553313: putative claudin-24 [K06087]
109553468: claudin-22-like isoform X1 [K06087]
CLDN23 (109553577): claudin-23 [K06087]
CLDN34 (109554960): claudin-34 [K06087]
CLDN2 (109555504): claudin-2 [K06087]
CLDN8 (109556261): claudin-8 [K06087]
CLDN19 (109556426): claudin-19 [K06087]
CLDN16 (109556733): LOW QUALITY PROTEIN: claudin-16 [K06087]
CLDN1 (109556744): claudin-1 [K06087]
CLDN12 (109558187): claudin-12 [K06087]
CLDN11 (109558215): claudin-11 [K06087]
CLDN14 (109561521): claudin-14 [K06087]
CLDN17 (109563836): claudin-17 [K06087]
CLDN20 (109564073): claudin-20 [K06087]
CLDN18 (109564632): claudin-18 [K06087]
CLDN10 (109566916): claudin-10 isoform X1 [K06087]
CLDN25 (109569480): putative claudin-25 [K06087]
CLDN5 (109571458): claudin-5 [K06087]
CLDN7 (109573768): claudin-7 [K06087]
CLDN9 (109578262): claudin-9 [K06087]
CLDN6 (109578644): claudin-6 [K06087]
CLDN15 (109578682): claudin-15 isoform X1 [K06087]
CLDN4 (109578827): claudin-4 [K06087]
CLDN3 (109578849): claudin-3 [K06087]
OCLN (109574987): occludin [K06088]
F11R (109578437): junctional adhesion molecule A isoform X1 [K06089]
VASP (109571760): vasodilator-stimulated phosphoprotein [K06274]
ITGB2 (109560786): integrin beta-2 [K06464]
PECAM1 (109573915): platelet endothelial cell adhesion molecule isoform X1 [K06471]
ITGA4 (109565881): integrin alpha-4 isoform X1 [K06483]
109561581: intercellular adhesion molecule 1 [K06490]
THY1 (109569438): thy-1 membrane glycoprotein [K06514]
CD99L2 (109555123): CD99 antigen-like protein 2 [K06520]
109556011: vascular cell adhesion molecule 1 [K06527]
109556012: vascular cell adhesion molecule 1 [K06527]
JAM2 (109559245): junctional adhesion molecule B [K06735]
JAM3 (109554463): junctional adhesion molecule C [K06785]
ESAM (109554472): endothelial cell-selective adhesion molecule [K06787]
109570168: tyrosine-protein phosphatase non-receptor type 11-like [K07293; EC 3.1.3.48]
PTPN11 (109570927): tyrosine-protein phosphatase non-receptor type 11 [K07293; EC 3.1.3.48]
ITK (109562249): tyrosine-protein kinase ITK/TSK [K07363; EC 2.7.10.2]
RAP1B (109559248): ras-related protein Rap-1b [K07836]
RAC2 (109559531): ras-related C3 botulinum toxin substrate 2 [K07860]
RHOH (109560413): rho-related GTP-binding protein RhoH [K07873]
EZR (109564088): ezrin [K08007]
CYBA (109572735): cytochrome b-245 light chain [K08009]
NCF2 (109570384): neutrophil cytosol factor 2 isoform X1 [K08010]
NCF1 (109578828): neutrophil cytosol factor 1 [K08011]
NCF4 (109559523): neutrophil cytosol factor 4 isoform X1 [K08012]
SIPA1 (109554393): LOW QUALITY PROTEIN: signal-induced proliferation-associated protein 1 [K08013]
RAPGEF3 (109559177): rap guanine nucleotide exchange factor 3 isoform X1 [K08014]
RASSF5 (109570657): ras association domain-containing protein 5 isoform X1 [K08015]
TXK (109560450): tyrosine-protein kinase TXK isoform X1 [K08016; EC 2.7.10.2]
CXCL12 (109553743): stromal cell-derived factor 1 isoform X1 [K10031]
MYL2 (109571417): myosin regulatory light chain 2, ventricular/cardiac muscle isoform [K10351]
MYL7 (109557919): myosin regulatory light chain 2, atrial isoform [K12754]
MYL9 (109567416): myosin regulatory light polypeptide 9 [K12755]
MYL10 (109578171): myosin regulatory light chain 10 [K12756]
109577777: myosin regulatory light polypeptide 9 isoform X1 [K12757]
MYL12A (109577779): myosin regulatory light chain 12B [K12757]
MYL11 (109578361): myosin regulatory light chain 2, skeletal muscle isoform [K12758]
ARHGAP5 (109575210): rho GTPase-activating protein 5 [K13709]
ROCK2 (109566382): rho-associated protein kinase 2 isoform X1 [K17388; EC 2.7.11.39]
PRKCB (109578560): protein kinase C beta type isoform X1 [K19662; EC 2.7.11.13]
PRKCG (109572998): protein kinase C gamma type [K19663; EC 2.7.11.13]
